A KEGG organism pathway
Organism: Carnobacterium maltaromaticum (Prokaryotes > Bacteria > Bacilli > Carnobacterium)
Projected from a reference pathway through KEGG orthologs, so not all of it need apply to this organism.

## Reactions
* L-Leucine <=> 4-Methyl-2-oxopentanoate. L-Leucine + 2-Oxoglutarate <=> 4-Methyl-2-oxopentanoate + L-Glutamate (R01090, EC 2.6.1.42). Catalysed by branched-chain amino acid aminotransferase: ilvE (BN424_3440).
* Enzyme N6-(dihydrolipoyl)lysine => Enzyme N6-(lipoyl)lysine. Enzyme N6-(dihydrolipoyl)lysine + NAD+ <=> Enzyme N6-(lipoyl)lysine + NADH + H+ (R07618, EC 1.8.1.4). Catalysed by dihydrolipoyl dehydrogenase: lpdA (BN424_1370).
* Acetyl-CoA <=> Acetoacetyl-CoA. 2 Acetyl-CoA <=> CoA + Acetoacetyl-CoA (R00238, EC 2.3.1.9). Catalysed by acetyl-CoA C-acetyltransferase: thiL (BN424_3179).
* Acetyl-CoA + Acetoacetyl-CoA => (S)-3-Hydroxy-3-methylglutaryl-CoA. (S)-3-Hydroxy-3-methylglutaryl-CoA + CoA <=> Acetyl-CoA + H2O + Acetoacetyl-CoA (R01978, EC 2.3.3.10). Catalysed by hydroxymethylglutaryl-CoA synthase: mvaS (BN424_3180).
* L-Valine <=> 3-Methyl-2-oxobutanoic acid. L-Valine + 2-Oxoglutarate <=> 3-Methyl-2-oxobutanoic acid + L-Glutamate (R01214, EC 2.6.1.42). Catalysed by branched-chain amino acid aminotransferase: ilvE.
* 2-Methyl-3-oxopropanoate => Propanoyl-CoA. 2-Methyl-3-oxopropanoate + CoA + NAD+ <=> Propanoyl-CoA + CO2 + NADH + H+ (R00922, EC 1.2.1.27). Catalysed by malonate-semialdehyde dehydrogenase (acetylating) / methylmalonate-semialdehyde dehydrogenase: mmsA (BN424_2370).
* L-Isoleucine <=> (S)-3-Methyl-2-oxopentanoic acid. L-Isoleucine + 2-Oxoglutarate <=> (S)-3-Methyl-2-oxopentanoic acid + L-Glutamate (R02199, EC 2.6.1.42). Catalysed by branched-chain amino acid aminotransferase: ilvE.

The pathway described above: Valine, leucine and isoleucine degradation - Carnobacterium maltaromaticum
KEGG pathway cml00280
Class: Metabolism > Amino acid metabolism
